EMBL GEMs Sphingomonas dokdonensis DSM 21029: Cell Envelope Biosynthesis
Organism: Sphingomonas dokdonensis DSM 21029
109 reactions and 47 genes.
The model file names no subsystems; reactions are grouped by the subsystem or pathway that their identifiers have in BiGG, VMH, KEGG or MetaCyc, so a group may be only a fragment of its pathway.

reaction | equation | compartment | EC | gene rule | PMID
3OAR40: 3-oxoacyl-[acyl-carrier-protein] reductase (n-C4:0) | Acetoacetyl-ACP + H+ + NADPH <-> (3R)-3-Hydroxyacyl-[acyl-carrier protein] + NADP+ | cytosol | 1.1.1.100 | WP_088366229.1 or WP_088366651.1 or WP_088367591.1 or WP_088368173.1 or WP_088368626.1 | -
3HAD40: 3-hydroxyacyl-[acyl-carrier-protein] dehydratase (n-C4:0) | (3R)-3-Hydroxyacyl-[acyl-carrier protein] -> But-2-enoyl-[acyl-carrier protein] + H2O | cytosol | 4.2.1.58 | WP_088366201.1 | -
EAR40x: Enoyl-[acyl-carrier-protein] reductase (NADH) (n-C4:0) | But-2-enoyl-[acyl-carrier protein] + H+ + NADH -> Butyryl-ACP (n-C4:0ACP) + NAD+ | cytosol | 2.3.1.- | WP_088365592.1 | -
3OAS60: 3-oxoacyl-[acyl-carrier-protein] synthase (n-C6:0) | Butyryl-ACP (n-C4:0ACP) + H+ + Malonyl-[acyl-carrier protein] -> 3-Oxohexanoyl-[acyl-carrier protein] + Acyl carrier protein + CO2 | cytosol | 2.3.1.86 | WP_088366228.1 or WP_088367156.1 | -
3OAR60: 3-oxoacyl-[acyl-carrier-protein] reductase (n-C6:0) | 3-Oxohexanoyl-[acyl-carrier protein] + H+ + NADPH <-> (R)-3-Hydroxyhexanoyl-[acyl-carrier protein] + NADP+ | cytosol | 2.3.1.86 | WP_088366229.1 or WP_088366651.1 or WP_088367591.1 or WP_088368173.1 or WP_088368626.1 | -
3HAD60: 3-hydroxyacyl-[acyl-carrier-protein] dehydratase (n-C6:0) | (R)-3-Hydroxyhexanoyl-[acyl-carrier protein] -> H2O + Trans-Hex-2-enoyl-[acyl-carrier protein] | cytosol | 4.2.1.59 | WP_088366201.1 | -
EAR60x: Enoyl-[acyl-carrier-protein] reductase (NADH) (n-C6:0) | H+ + NADH + Trans-Hex-2-enoyl-[acyl-carrier protein] -> Hexanoyl-ACP (n-C6:0ACP) + NAD+ | cytosol | 2.3.1.- | WP_088365592.1 | -
3OAS80: 3-oxoacyl-[acyl-carrier-protein] synthase (n-C8:0) | H+ + Hexanoyl-ACP (n-C6:0ACP) + Malonyl-[acyl-carrier protein] -> 3-Oxooctanoyl-[acyl-carrier protein] + Acyl carrier protein + CO2 | cytosol | 2.3.1.86 | WP_088366228.1 or WP_088367156.1 | -
3OAR80: 3-oxoacyl-[acyl-carrier-protein] reductase (n-C8:0) | 3-Oxooctanoyl-[acyl-carrier protein] + H+ + NADPH <-> (R)-3-Hydroxyoctanoyl-[acyl-carrier protein] + NADP+ | cytosol | 2.3.1.86 | WP_088366229.1 or WP_088366651.1 or WP_088367591.1 or WP_088368173.1 or WP_088368626.1 | -
3HAD80: 3-hydroxyacyl-[acyl-carrier-protein] dehydratase (n-C8:0) | (R)-3-Hydroxyoctanoyl-[acyl-carrier protein] -> H2O + Trans-Oct-2-enoyl-[acyl-carrier protein] | cytosol | 4.2.1.59 | WP_088366201.1 | -
EAR80x: Enoyl-[acyl-carrier-protein] reductase (NADH) (n-C8:0) | H+ + NADH + Trans-Oct-2-enoyl-[acyl-carrier protein] -> NAD+ + Octanoyl-ACP (n-C8:0ACP) | cytosol | 2.3.1.- | WP_088365592.1 | -
3OAS100: 3-oxoacyl-[acyl-carrier-protein] synthase (n-C10:0) | H+ + Malonyl-[acyl-carrier protein] + Octanoyl-ACP (n-C8:0ACP) -> 3-Oxodecanoyl-[acyl-carrier protein] + Acyl carrier protein + CO2 | cytosol | 2.3.1.86 | WP_088366228.1 or WP_088367156.1 | -
3OAR100: 3-oxoacyl-[acyl-carrier-protein] reductase (n-C10:0) | 3-Oxodecanoyl-[acyl-carrier protein] + H+ + NADPH <-> (R)-3-Hydroxydecanoyl-[acyl-carrier protein] + NADP+ | cytosol | 2.3.1.86 | WP_088366229.1 or WP_088366651.1 or WP_088367591.1 or WP_088368173.1 or WP_088368626.1 | -
3HAD100: 3-hydroxyacyl-[acyl-carrier-protein] dehydratase (n-C10:0) | (R)-3-Hydroxydecanoyl-[acyl-carrier protein] -> H2O + Trans-Dec-2-enoyl-[acyl-carrier protein] | cytosol | 4.2.1.59 | WP_088366201.1 | -
EAR100x: Enoyl-[acyl-carrier-protein] reductase (NADH) (n-C10:0) | H+ + NADH + Trans-Dec-2-enoyl-[acyl-carrier protein] -> Decanoyl-ACP (n-C10:0ACP) + NAD+ | cytosol | 2.3.1.- | WP_088365592.1 | -
3OAS120: 3-oxoacyl-[acyl-carrier-protein] synthase (n-C12:0) | Decanoyl-ACP (n-C10:0ACP) + H+ + Malonyl-[acyl-carrier protein] -> 3-Oxododecanoyl-[acyl-carrier protein] + Acyl carrier protein + CO2 | cytosol | 2.3.1.86 | WP_088366228.1 or WP_088367156.1 | -
3OAR120: 3-oxoacyl-[acyl-carrier-protein] reductase (n-C12:0) | 3-Oxododecanoyl-[acyl-carrier protein] + H+ + NADPH <-> (R)-3-Hydroxydodecanoyl-[acyl-carrier protein] + NADP+ | cytosol | 2.3.1.86 | WP_088366229.1 or WP_088366651.1 or WP_088367591.1 or WP_088368173.1 or WP_088368626.1 | -
3HAD120: 3-hydroxyacyl-[acyl-carrier-protein] dehydratase (n-C12:0) | (R)-3-Hydroxydodecanoyl-[acyl-carrier protein] -> H2O + Trans-Dodec-2-enoyl-[acyl-carrier protein] | cytosol | 4.2.1.59 | WP_088366201.1 | -
EAR120x: Enoyl-[acyl-carrier-protein] reductase (NADH) (n-C12:0) | H+ + NADH + Trans-Dodec-2-enoyl-[acyl-carrier protein] -> Dodecanoyl-ACP (n-C12:0ACP) + NAD+ | cytosol | 2.3.1.- | WP_088365592.1 | -
3OAS140: 3-oxoacyl-[acyl-carrier-protein] synthase (n-C14:0) | Dodecanoyl-ACP (n-C12:0ACP) + H+ + Malonyl-[acyl-carrier protein] -> 3-Oxotetradecanoyl-[acyl-carrier protein] + Acyl carrier protein + CO2 | cytosol | 2.3.1.86 | WP_088366228.1 or WP_088367156.1 | -
3OAR140: 3-oxoacyl-[acyl-carrier-protein] reductase (n-C14:0) | 3-Oxotetradecanoyl-[acyl-carrier protein] + H+ + NADPH <-> (R)-3-Hydroxytetradecanoyl-[acyl-carrier protein] + NADP+ | cytosol | 2.3.1.86 | WP_088366229.1 or WP_088366651.1 or WP_088367591.1 or WP_088368173.1 or WP_088368626.1 | -
3HAD140: 3-hydroxyacyl-[acyl-carrier-protein] dehydratase (n-C14:0) | (R)-3-Hydroxytetradecanoyl-[acyl-carrier protein] -> H2O + Trans-Tetradec-2-enoyl-[acyl-carrier protein] | cytosol | 4.2.1.59 | WP_088366201.1 | -
EAR140x: Enoyl-[acyl-carrier-protein] reductase (NADH) (n-C14:0) | H+ + NADH + Trans-Tetradec-2-enoyl-[acyl-carrier protein] -> Myristoyl-ACP (n-C14:0ACP) + NAD+ | cytosol | 2.3.1.- | WP_088365592.1 | -
3OAS160: 3-oxoacyl-[acyl-carrier-protein] synthase (n-C16:0) | H+ + Malonyl-[acyl-carrier protein] + Myristoyl-ACP (n-C14:0ACP) -> 3-Oxohexadecanoyl-[acyl-carrier protein] + Acyl carrier protein + CO2 | cytosol | 2.3.1.86 | WP_088366228.1 or WP_088367156.1 | -
3OAR160: 3-oxoacyl-[acyl-carrier-protein] reductase (n-C16:0) | 3-Oxohexadecanoyl-[acyl-carrier protein] + H+ + NADPH <-> R-3-hydroxypalmitoyl-[acyl-carrier protein] + NADP+ | cytosol | 2.3.1.86 | WP_088366229.1 or WP_088366651.1 or WP_088367591.1 or WP_088368173.1 or WP_088368626.1 | -
3HAD160: 3-hydroxyacyl-[acyl-carrier-protein] dehydratase (n-C16:0) | R-3-hydroxypalmitoyl-[acyl-carrier protein] -> H2O + Trans-Hexadec-2-enoyl-[acyl-carrier protein] | cytosol | 4.2.1.59 | WP_088366201.1 | -
EAR160x: Enoyl-[acyl-carrier-protein] reductase (NADH) (n-C16:0) | H+ + NADH + Trans-Hexadec-2-enoyl-[acyl-carrier protein] -> NAD+ + Palmitoyl-ACP (n-C16:0ACP) | cytosol | 1.3.1.9 | WP_088365592.1 | -
3OAS180: 3-oxoacyl-[acyl-carrier-protein] synthase (n-C18:0) | H+ + Malonyl-[acyl-carrier protein] + Palmitoyl-ACP (n-C16:0ACP) -> 3-Oxooctadecanoyl-[acyl-carrier protein] + Acyl carrier protein + CO2 | cytosol | 2.3.1.41 | WP_088366228.1 or WP_088367156.1 | -
3OAR180: 3-oxoacyl-[acyl-carrier-protein] reductase (n-C18:0) | 3-Oxooctadecanoyl-[acyl-carrier protein] + H+ + NADPH <-> (R)-3-Hydroxyoctadecanoyl-[acyl-carrier protein] + NADP+ | cytosol | 1.1.1.100 | WP_088366229.1 or WP_088366651.1 or WP_088367591.1 or WP_088368173.1 or WP_088368626.1 | -
3HAD180: 3-hydroxyacyl-[acyl-carrier-protein] dehydratase (n-C18:0) | (R)-3-Hydroxyoctadecanoyl-[acyl-carrier protein] -> H2O + Trans-octadec-2-enoyl-[acyl-carrier protein] | cytosol | 4.2.1.61 | WP_088366201.1 | -
EAR180x: Enoyl-[acyl-carrier-protein] reductase (NADH) (n-C18:0) | H+ + NADH + Trans-octadec-2-enoyl-[acyl-carrier protein] -> NAD+ + Octadecanoyl-ACP (n-C18:0ACP) | cytosol | 1.3.1.9 | WP_088365592.1 | -
AACPS1: Acyl-[acyl-carrier-protein] synthetase (n-C14:0) | Acyl carrier protein + ATP + Tetradecanoate (n-C14:0) -> AMP + Myristoyl-ACP (n-C14:0ACP) + Diphosphate | cytosol | 6.2.1.20 | WP_088366142.1 | -
AACPS2: Acyl-[acyl-carrier-protein] synthetase  (n-C14:1) | Acyl carrier protein + ATP + Tetradecenoate (n-C14:1) -> AMP + Diphosphate + Cis-tetradec-7-enoyl-[acyl-carrier protein] (n-C14:1) | cytosol | 6.2.1.20 | WP_088366142.1 | -
3OAS161: 3-oxoacyl-[acyl-carrier-protein] synthase (n-C16:1) | H+ + Malonyl-[acyl-carrier protein] + Cis-tetradec-7-enoyl-[acyl-carrier protein] (n-C14:1) -> 3-oxo-cis-palm-9-eoyl-[acyl-carrier protein] + Acyl carrier protein + CO2 | cytosol | 2.3.1.41 | WP_088366228.1 or WP_088367156.1 | -
3OAR161: 3-oxoacyl-[acyl-carrier-protein] reductase (n-C16:1) | 3-oxo-cis-palm-9-eoyl-[acyl-carrier protein] + H+ + NADPH -> (R)-3-hydroxy-cis-palm-9-eoyl-[acyl-carrier protein] + NADP+ | cytosol | 1.1.1.100 | WP_088366229.1 or WP_088366651.1 or WP_088367591.1 or WP_088368173.1 or WP_088368626.1 | -
3HAD161: 3-hydroxyacyl-[acyl-carrier-protein] dehydratase (n-C16:1) | (R)-3-hydroxy-cis-palm-9-eoyl-[acyl-carrier protein] -> H2O + Trans-3-cis-9-palmitoleoyl-[acyl-carrier protein] | cytosol | 4.2.1.61 | WP_088366201.1 | -
EAR161x: Enoyl-[acyl-carrier-protein] reductase (NADH) (n-C16:1) | H+ + NADH + Trans-3-cis-9-palmitoleoyl-[acyl-carrier protein] -> Cis-hexadec-9-enoyl-[acyl-carrier protein] (n-C16:1) + NAD+ | cytosol | 1.3.1.9 | WP_088365592.1 | -
3OAS181: 3-oxoacyl-[acyl-carrier-protein] synthase (n-C18:1) | H+ + Cis-hexadec-9-enoyl-[acyl-carrier protein] (n-C16:1) + Malonyl-[acyl-carrier protein] -> 3-oxo-cis-vacc-11-enoyl-[acyl-carrier protein] + Acyl carrier protein + CO2 | cytosol | 2.3.1.179 | WP_088366228.1 or WP_088367156.1 | -
3OAR181: 3-oxoacyl-[acyl-carrier-protein] reductase (n-C18:1) | 3-oxo-cis-vacc-11-enoyl-[acyl-carrier protein] + H+ + NADPH -> (R)-3-hydroxy-cis-vacc-11-enoyl-[acyl-carrier protein] + NADP+ | cytosol | 1.1.1.100 | WP_088366229.1 or WP_088366651.1 or WP_088367591.1 or WP_088368173.1 or WP_088368626.1 | -
3HAD181: 3-hydroxyacyl-[acyl-carrier-protein] dehydratase (n-C18:1) | (R)-3-hydroxy-cis-vacc-11-enoyl-[acyl-carrier protein] -> H2O + Trans-3-cis-11-vacceoyl-[acyl-carrier protein] | cytosol | 4.2.1.61 | WP_088366201.1 | -
EAR181x: Enoyl-[acyl-carrier-protein] reductase (NADH) (n-C18:1) | H+ + NADH + Trans-3-cis-11-vacceoyl-[acyl-carrier protein] -> NAD+ + Cis-octadec-11-enoyl-[acyl-carrier protein] (n-C18:1) | cytosol | 1.3.1.9 | WP_088365592.1 | -
AACPS3: Acyl-[acyl-carrier-protein] synthetase  (n-C16:0) | Acyl carrier protein + ATP + Hexadecanoate (n-C16:0) -> AMP + Palmitoyl-ACP (n-C16:0ACP) + Diphosphate | cytosol | 6.2.1.20 | WP_088366142.1 | -
AACPS4: Acyl-[acyl-carrier-protein] synthetase  (n-C16:1) | Acyl carrier protein + ATP + Hexadecenoate (n-C16:1) -> AMP + Cis-hexadec-9-enoyl-[acyl-carrier protein] (n-C16:1) + Diphosphate | cytosol | - | WP_088366142.1 | -
AACPS5: Acyl-[acyl-carrier-protein] synthetase  (n-C18:1) | Acyl carrier protein + ATP + Octadecenoate (n-C18:1) -> AMP + Cis-octadec-11-enoyl-[acyl-carrier protein] (n-C18:1) + Diphosphate | cytosol | - | WP_088366142.1 | -
AACPS6: Acyl-[acyl-carrier-protein] synthetase  (n-C18:0) | Acyl carrier protein + ATP + Octadecanoate (n-C18:0) -> AMP + Octadecanoyl-ACP (n-C18:0ACP) + Diphosphate | cytosol | 6.2.1.20 | WP_088366142.1 | -
AACPS7: Acyl-[acyl-carrier-protein] synthetase  (n-C12:0) | Acyl carrier protein + ATP + Dodecanoate (n-C12:0) -> AMP + Dodecanoyl-ACP (n-C12:0ACP) + Diphosphate | cytosol | 6.2.1. | WP_088366142.1 | -
AACPS8: Acyl-[acyl-carrier-protein] synthetase  (n-C10:0) | Acyl carrier protein + ATP + Decanoate (n-C10:0) -> AMP + Decanoyl-ACP (n-C10:0ACP) + Diphosphate | cytosol | 6.2.1.20 | WP_088366142.1 | -
AACPS9: Acyl-[acyl-carrier-protein] synthetase  (n-C8:0) | Acyl carrier protein + ATP + Octanoate (n-C8:0) -> AMP + Octanoyl-ACP (n-C8:0ACP) + Diphosphate | cytosol | 6.2.1. | WP_088366142.1 | -
T2DECAI: Trans-2-decenoyl-ACP isomerase | Trans-Dec-2-enoyl-[acyl-carrier protein] <-> Cis-dec-3-enoyl-[acyl-carrier protein] (n-C10:1) | cytosol | - | WP_088366201.1 | -
3OAS121: 3-oxoacyl-[acyl-carrier-protein] synthase (n-C12:1) | Cis-dec-3-enoyl-[acyl-carrier protein] (n-C10:1) + H+ + Malonyl-[acyl-carrier protein] -> 3-oxo-cis-dodec-5-enoyl-[acyl-carrier protein] + Acyl carrier protein + CO2 | cytosol | 2.3.1.41 | WP_088366228.1 or WP_088367156.1 | -
3OAR121: 3-oxoacyl-[acyl-carrier-protein] reductase (n-C12:1) | 3-oxo-cis-dodec-5-enoyl-[acyl-carrier protein] + H+ + NADPH -> (R)-3-hydroxy-cis-dodec-5-enoyl-[acyl-carrier protein] + NADP+ | cytosol | 1.1.1.100 | WP_088366229.1 or WP_088366651.1 or WP_088367591.1 or WP_088368173.1 or WP_088368626.1 | -
3HAD121: 3-hydroxyacyl-[acyl-carrier-protein] dehydratase (n-C12:1) | (R)-3-hydroxy-cis-dodec-5-enoyl-[acyl-carrier protein] -> H2O + Trans-3-cis-5-dodecenoyl-[acyl-carrier protein] | cytosol | 4.2.1.61 | WP_088366201.1 | -
EAR121x: Enoyl-[acyl-carrier-protein] reductase (NADH) (n-C12:1) | H+ + NADH + Trans-3-cis-5-dodecenoyl-[acyl-carrier protein] -> Cis-dodec-5-enoyl-[acyl-carrier protein] (n-C12:1) + NAD+ | cytosol | 1.3.1.9 | WP_088365592.1 | -
3OAS141: 3-oxoacyl-[acyl-carrier-protein] synthase (n-C14:1) | Cis-dodec-5-enoyl-[acyl-carrier protein] (n-C12:1) + H+ + Malonyl-[acyl-carrier protein] -> 3-oxo-cis-myristol-7-eoyl-[acyl-carrier protein] + Acyl carrier protein + CO2 | cytosol | 2.3.1.41 | WP_088366228.1 or WP_088367156.1 | -
3OAR141: 3-oxoacyl-[acyl-carrier-protein] reductase (n-C14:1) | 3-oxo-cis-myristol-7-eoyl-[acyl-carrier protein] + H+ + NADPH -> (R)-3-hydroxy-cis-myristol-7-eoyl-[acyl-carrier protein] + NADP+ | cytosol | 1.1.1.100 | WP_088366229.1 or WP_088366651.1 or WP_088367591.1 or WP_088368173.1 or WP_088368626.1 | -
3HAD141: 3-hydroxyacyl-[acyl-carrier-protein] dehydratase (n-C14:1) | (R)-3-hydroxy-cis-myristol-7-eoyl-[acyl-carrier protein] -> H2O + Trans-3-cis-7-myristoleoyl-[acyl-carrier protein] | cytosol | 4.2.1.61 | WP_088366201.1 | -
EAR141x: Enoyl-[acyl-carrier-protein] reductase (NADH) (n-C14:1) | H+ + NADH + Trans-3-cis-7-myristoleoyl-[acyl-carrier protein] -> NAD+ + Cis-tetradec-7-enoyl-[acyl-carrier protein] (n-C14:1) | cytosol | 1.3.1.9 | WP_088365592.1 | -
ALAALAr: D-alanine-D-alanine ligase (reversible) | 2 D-Alanine + ATP <-> ADP + D-Alanyl-D-alanine + H+ + Phosphate | cytosol | 6.3.2.4 | WP_088366860.1 | -
UGMDDS: UDP-N-acetylmuramoyl-L-alanyl-D-glutamyl-meso-2,6-diaminopimeloyl-D-alanyl-D-alanine synthetase | D-Alanyl-D-alanine + ATP + UDP-N-acetylmuramoyl-L-alanyl-D-gamma-glutamyl-meso-2,6-diaminopimelate -> ADP + H+ + Phosphate + UDP-N-acetylmuramoyl-L-alanyl-D-glutamyl-meso-2,6-diaminopimeloyl-D-alanyl-D-alanine | cytosol | 6.3.2.10 | WP_088366855.1 | -
PAPPT3: Phospho-N-acetylmuramoyl-pentapeptide-transferase (meso-2,6-diaminopimelate) | Undecaprenyl phosphate + UDP-N-acetylmuramoyl-L-alanyl-D-glutamyl-meso-2,6-diaminopimeloyl-D-alanyl-D-alanine -> Undecaprenyl-diphospho-N-acetylmuramoyl-L-alanyl-D-glutamyl-meso-2,6-diaminopimeloyl-D-alanyl-D-alanine + UMP | cytosol | 2.7.8.13 | WP_088366856.1 | -
UAGPT3: UDP-N-acetylglucosamine-N-acetylmuramyl-(pentapeptide)pyrophosphoryl-undecaprenol N-acetylglucosamine transferase | UDP-N-acetyl-D-glucosamine + Undecaprenyl-diphospho-N-acetylmuramoyl-L-alanyl-D-glutamyl-meso-2,6-diaminopimeloyl-D-alanyl-D-alanine -> H+ + Undecaprenyl-diphospho-N-acetylmuramoyl-(N-acetylglucosamine)-L-ala-D-glu-meso-2,6-diaminopimeloyl-D-ala-D-ala + UDP | cytosol | 2.4.1.227 | WP_088366858.1 | -
FACOAL100t2pp: Fatty-acid-CoA ligase (decanoate transport via vectoral Co-A coupling) | ATP [cytosol] + CoA [cytosol] + Decanoate (n-C10:0) [periplasm] + H+ [periplasm] -> AMP [cytosol] + Decanoyl-CoA (n-C10:0CoA) [cytosol] + H+ [cytosol] + Diphosphate [cytosol] | several | - | WP_088365831.1 or WP_088365835.1 or WP_088365960.1 or WP_088366414.1 or WP_088366432.1 or WP_088366440.1 | -
FACOAE100: Fatty-acid-CoA thioesterase (decanoate) | Decanoyl-CoA (n-C10:0CoA) + H2O -> CoA + Decanoate (n-C10:0) + H+ | cytosol | 3.1.2.2 | WP_088365953.1 | -
FACOAL120t2pp: Fatty-acid-CoA ligase (dodecanoate transport via vectoral Co-A coupling) | ATP [cytosol] + CoA [cytosol] + Dodecanoate (n-C12:0) [periplasm] + H+ [periplasm] -> AMP [cytosol] + Dodecanoyl-CoA (n-C12:0CoA) [cytosol] + H+ [cytosol] + Diphosphate [cytosol] | several | - | WP_088365831.1 or WP_088365835.1 or WP_088365960.1 or WP_088366414.1 or WP_088366432.1 or WP_088366440.1 | -
FACOAE120: Fatty-acid-CoA thioesterase (dodecanoate) | Dodecanoyl-CoA (n-C12:0CoA) + H2O -> CoA + Dodecanoate (n-C12:0) + H+ | cytosol | 3.1.2.2 | WP_088365953.1 | -
FACOAL140t2pp: Fatty-acid-CoA ligase (tetradecanoate transport via vectoral Co-A coupling) | ATP [cytosol] + CoA [cytosol] + H+ [periplasm] + Tetradecanoate (n-C14:0) [periplasm] -> AMP [cytosol] + H+ [cytosol] + Diphosphate [cytosol] + Tetradecanoyl-CoA (n-C14:0CoA) [cytosol] | several | - | WP_088365831.1 or WP_088365835.1 or WP_088365960.1 or WP_088366414.1 or WP_088366432.1 or WP_088366440.1 | -
FACOAE140: Fatty-acid-CoA thioesterase (tetradecanoate) | H2O + Tetradecanoyl-CoA (n-C14:0CoA) -> CoA + H+ + Tetradecanoate (n-C14:0) | cytosol | 3.1.2.2 | WP_088365953.1 | -
FACOAL141t2pp: Fatty-acid-CoA ligase (tetradecenoate transport via vectoral Co-A coupling) | ATP [cytosol] + CoA [cytosol] + H+ [periplasm] + Tetradecenoate (n-C14:1) [periplasm] -> AMP [cytosol] + H+ [cytosol] + Diphosphate [cytosol] + Tetradecenoyl-CoA (n-C14:1CoA) [cytosol] | several | - | WP_088365831.1 or WP_088365835.1 or WP_088365960.1 or WP_088366414.1 or WP_088366432.1 or WP_088366440.1 | -
FACOAE141: Fatty-acid-CoA thioesterase (tetradecenoate) | H2O + Tetradecenoyl-CoA (n-C14:1CoA) -> CoA + H+ + Tetradecenoate (n-C14:1) | cytosol | - | WP_088365953.1 | -
FACOAL160t2pp: Fatty-acid-CoA ligase (hexadecanoate transport via vectoral Co-A coupling) | ATP [cytosol] + CoA [cytosol] + H+ [periplasm] + Hexadecanoate (n-C16:0) [periplasm] -> AMP [cytosol] + H+ [cytosol] + Palmitoyl-CoA (n-C16:0CoA) [cytosol] + Diphosphate [cytosol] | several | - | WP_088365831.1 or WP_088365835.1 or WP_088365960.1 or WP_088366414.1 or WP_088366432.1 or WP_088366440.1 | -
FACOAE160: Fatty-acid-CoA thioesterase (hexadecanoate) | H2O + Palmitoyl-CoA (n-C16:0CoA) -> CoA + H+ + Hexadecanoate (n-C16:0) | cytosol | 3.1.2.22 | WP_088365953.1 | -
FACOAL161t2pp: Fatty-acid-CoA ligase (hexadecenoate transport via vectoral Co-A coupling) | ATP [cytosol] + CoA [cytosol] + H+ [periplasm] + Hexadecenoate (n-C16:1) [periplasm] -> AMP [cytosol] + H+ [cytosol] + Hexadecenoyl-CoA (n-C16:1CoA) [cytosol] + Diphosphate [cytosol] | several | - | WP_088365831.1 or WP_088365835.1 or WP_088365960.1 or WP_088366414.1 or WP_088366432.1 or WP_088366440.1 | -
FACOAE161: Fatty-acid-CoA thioesterase (hexadecenoate) | H2O + Hexadecenoyl-CoA (n-C16:1CoA) -> CoA + H+ + Hexadecenoate (n-C16:1) | cytosol | - | WP_088365953.1 | -
FACOAL180t2pp: Fatty-acid-CoA ligase (octadecanoate transport via vectoral Co-A coupling) | ATP [cytosol] + CoA [cytosol] + H+ [periplasm] + Octadecanoate (n-C18:0) [periplasm] -> AMP [cytosol] + H+ [cytosol] + Diphosphate [cytosol] + Stearoyl-CoA (n-C18:0CoA) [cytosol] | several | - | WP_088365831.1 or WP_088365835.1 or WP_088365960.1 or WP_088366414.1 or WP_088366432.1 or WP_088366440.1 | -
FACOAE180: Fatty-acid-CoA thioesterase (octadecanoate) | H2O + Stearoyl-CoA (n-C18:0CoA) -> CoA + H+ + Octadecanoate (n-C18:0) | cytosol | 3.1.2.2 | WP_088365953.1 | -
FACOAL181t2pp: Fatty-acid-CoA ligase (octadecenoate transport via vectoral Co-A coupling) | ATP [cytosol] + CoA [cytosol] + H+ [periplasm] + Octadecenoate (n-C18:1) [periplasm] -> AMP [cytosol] + H+ [cytosol] + Octadecenoyl-CoA (n-C18:1CoA) [cytosol] + Diphosphate [cytosol] | several | - | WP_088365831.1 or WP_088365835.1 or WP_088365960.1 or WP_088366414.1 or WP_088366432.1 or WP_088366440.1 | -
FACOAE181: Fatty-acid-CoA thioesterase (octadecenoate) | H2O + Octadecenoyl-CoA (n-C18:1CoA) -> CoA + H+ + Octadecenoate (n-C18:1) | cytosol | - | WP_088365953.1 | -
FACOAL60t2pp: Fatty-acid-CoA ligase (hexanoate transport via vectoral Co-A coupling) | ATP [cytosol] + CoA [cytosol] + H+ [periplasm] + Hexanoate (n-C6:0) [periplasm] -> AMP [cytosol] + H+ [cytosol] + Hexanoyl-CoA (n-C6:0CoA) [cytosol] + Diphosphate [cytosol] | several | - | WP_088365831.1 or WP_088365835.1 or WP_088365960.1 or WP_088366414.1 or WP_088366432.1 or WP_088366440.1 | -
FACOAE60: Fatty-acid-CoA thioesterase (hexanoate) | H2O + Hexanoyl-CoA (n-C6:0CoA) -> CoA + H+ + Hexanoate (n-C6:0) | cytosol | - | WP_088365953.1 | -
FACOAL80t2pp: Fatty-acid-CoA ligase (octanoate transport via vectoral Co-A coupling) | ATP [cytosol] + CoA [cytosol] + H+ [periplasm] + Octanoate (n-C8:0) [periplasm] -> AMP [cytosol] + H+ [cytosol] + Octanoyl-CoA (n-C8:0CoA) [cytosol] + Diphosphate [cytosol] | several | - | WP_088365831.1 or WP_088365835.1 or WP_088365960.1 or WP_088366414.1 or WP_088366432.1 or WP_088366440.1 | -
FACOAE80: Fatty-acid-CoA thioesterase (octanoate) | H2O + Octanoyl-CoA (n-C8:0CoA) -> CoA + H+ + Octanoate (n-C8:0) | cytosol | - | WP_088365953.1 | -
G1PACT: Glucosamine-1-phosphate N-acetyltransferase | Acetyl-CoA + D-Glucosamine 1-phosphate -> N-Acetyl-D-glucosamine 1-phosphate + CoA + H+ | cytosol | 2.3.1.157 | WP_088366127.1 | -
UAGDP: UDP-N-acetylglucosamine diphosphorylase | N-Acetyl-D-glucosamine 1-phosphate + H+ + UTP -> Diphosphate + UDP-N-acetyl-D-glucosamine | cytosol | 2.7.7.23 | WP_088366127.1 | -
UAGCVT: UDP-N-acetylglucosamine 1-carboxyvinyltransferase | Phosphoenolpyruvate + UDP-N-acetyl-D-glucosamine -> Phosphate + UDP-N-acetyl-3-O-(1-carboxyvinyl)-D-glucosamine | cytosol | 2.5.1.7 | WP_088367212.1 | -
UAPGR: UDP-N-acetylenolpyruvoylglucosamine reductase | H+ + NADPH + UDP-N-acetyl-3-O-(1-carboxyvinyl)-D-glucosamine -> NADP+ + UDP-N-acetylmuramate | cytosol | 1.3.1.98 | WP_088367040.1 | -
UAMAS: UDP-N-acetylmuramoyl-L-alanine synthetase | L-Alanine + ATP + UDP-N-acetylmuramate -> ADP + H+ + Phosphate + UDP-N-acetylmuramoyl-L-alanine | cytosol | 6.3.2.8 | WP_088366859.1 or WP_088367141.1 | -
UAMAGS: UDP-N-acetylmuramoyl-L-alanyl-D-glutamate synthetase | ATP + D-Glutamate + UDP-N-acetylmuramoyl-L-alanine -> ADP + H+ + Phosphate + UDP-N-acetylmuramoyl-L-alanyl-D-glutamate | cytosol | 6.3.2.9 | WP_088366857.1 | -
UAAGDS: UDP-N-acetylmuramoyl-L-alanyl-D-glutamyl-meso-2,6-diaminopimelate synthetase | Meso-2,6-Diaminoheptanedioate + ATP + UDP-N-acetylmuramoyl-L-alanyl-D-glutamate -> ADP + H+ + Phosphate + UDP-N-acetylmuramoyl-L-alanyl-D-gamma-glutamyl-meso-2,6-diaminopimelate | cytosol | 6.3.2.13 | WP_088366854.1 | -
G1PCTYT: Alpha-D-glucose cytidylyltransferase | CTP + D-Glucose 1-phosphate + H+ <-> Diphosphate + CDP-glucose | cytosol | 2.7.7.33 | - | -
CDPGLC46DH: CDP glucose 4 6 dehydratase | CDP-glucose -> H2O + CDP-4-dehydro-6-deoxy-D-glucose | cytosol | 4.2.1.45 | - | -
CDP4D6DGLCRx: CDP 4 dehydro 6 deoxyglucose reductase | H+ + NADH + CDP-4-dehydro-6-deoxy-D-glucose -> H2O + NAD+ + CDP-4-dehydro-3-6-dideoxy-D-glucose | cytosol | - | - | -
CDPABEQS: CDP abequose synthase | H+ + NADH + CDP-4-dehydro-3-6-dideoxy-D-glucose -> NAD+ + CDP-abequose | cytosol | - | - | -
UDCPAT: Abequosyl transferase | CDP-abequose + Undecaprenyl diphosphate galactose-rhamnose-mannose -> CDP + H+ + Undecaprenyl diphosphate galactose-rhamnose-mannose-abequose | cytosol | - | - | -
OACT: O-antigen Acetyl-Transferase | Acetyl-CoA + Undecaprenyl diphosphate galactose-rhamnose-mannose-abequose -> CoA + Undecaprenyl diphosphate galactose-rhamnose-mannose-abequose-acetyl | cytosol | - | - | -
G1PTT: Glucose-1-phosphate thymidylyltransferase | DTTP + D-Glucose 1-phosphate + H+ -> DTDPglucose + Diphosphate | cytosol | 2.7.7.24 | WP_088368379.1 | -
TDPGDH: DTDPglucose 4,6-dehydratase | DTDPglucose -> DTDP-4-dehydro-6-deoxy-D-glucose + H2O | cytosol | 4.2.1.46 | WP_088367905.1 or WP_088368381.1 | -
TDPDRE: DTDP-4-dehydrorhamnose 3,5-epimerase | DTDP-4-dehydro-6-deoxy-D-glucose -> DTDP-4-dehydro-6-deoxy-L-mannose | cytosol | 5.1.3.13 | WP_088368382.1 | -
TDPDRR: DTDP-4-dehydrorhamnose reductase | DTDP-4-dehydro-6-deoxy-L-mannose + H+ + NADPH -> DTDP-L-rhamnose + NADP+ | cytosol | 1.1.1.133 | WP_088368380.1 | -
UDCPRT: Rhamnosyl transferase | DTDP-L-rhamnose + Undecaprenyl diphosphate galactose -> DTDP + H+ + Undecaprenyl diphosphate galactose-rhamnose | cytosol | - | - | -
UDCPMT: Mannosyl transferase | GDP-D-mannose + Undecaprenyl diphosphate galactose-rhamnose -> GDP + H+ + Undecaprenyl diphosphate galactose-rhamnose-mannose | cytosol | - | - | -
GALUi: UTP-glucose-1-phosphate uridylyltransferase (irreversible) | D-Glucose 1-phosphate + H+ + UTP -> Diphosphate + UDPglucose | cytosol | 2.7.7.9 | WP_088365555.1 | -
UDPGD: UDPglucose 6-dehydrogenase | H2O + 2 NAD+ + UDPglucose -> 3 H+ + 2 NADH + UDP-D-glucuronate | cytosol | 1.1.1.22 | WP_088367514.1 | -
GF6PTA: Glutamine-fructose-6-phosphate transaminase | D-Fructose 6-phosphate + L-Glutamine -> D-Glucosamine 6-phosphate + L-Glutamate | cytosol | 2.6.1.16 | WP_088366128.1 or WP_088366641.1 or WP_088368207.1 | -
PGAMT: Phosphoglucosamine mutase | D-Glucosamine 1-phosphate <-> D-Glucosamine 6-phosphate | cytosol | 5.4.2.10 | WP_088368504.1 | -
GLUR: Glutamate racemase | D-Glutamate <-> L-Glutamate | cytosol | 5.1.1.3 | WP_088367215.1 | -
MAN1PT2: Mannose-1-phosphate guanylyltransferase (GDP) | GDP + H+ + D-Mannose 1-phosphate -> GDP-D-mannose + Phosphate | cytosol | 2.7.7.22 | WP_088366223.1 or WP_088366475.1 | -
MI1PP: Myo-inositol 1-phosphatase | H2O + 1D-myo-Inositol 1-phosphate -> Myo-Inositol + Phosphate | cytosol | 3.1.3.25 | WP_088366148.1 or WP_088366219.1 or WP_088366884.1 or WP_088368428.1 | -
UDCPDP: Undecaprenyl-diphosphatase | H2O + Undecaprenyl diphosphate -> H+ + Phosphate + Undecaprenyl phosphate | cytosol | - | WP_088367238.1 | -
UDCPGT: Undecaprenol-phosphate galactosephosphotransferase | 2 H+ + Undecaprenyl phosphate + UDPgalactose -> UMP + Undecaprenyl diphosphate galactose | cytosol | - | - | -

Genes: WP_088366201.1, WP_088366229.1, WP_088366651.1, WP_088367591.1, WP_088368173.1, WP_088368626.1, WP_088366228.1, WP_088367156.1, WP_088366142.1, WP_088366860.1, WP_088365592.1, WP_088365953.1, WP_088365831.1, WP_088365835.1, WP_088365960.1, WP_088366414.1, WP_088366432.1, WP_088366440.1, WP_088366127.1, WP_088368379.1, WP_088365555.1, WP_088366128.1, WP_088366641.1, WP_088368207.1, WP_088367215.1, WP_088366223.1, WP_088366475.1, WP_088366148.1, WP_088366219.1, WP_088366884.1, WP_088368428.1, WP_088366856.1, WP_088368504.1, WP_088368382.1, WP_088368380.1, WP_088367905.1, WP_088368381.1, WP_088366854.1, WP_088367212.1, WP_088366858.1, WP_088366857.1, WP_088366859.1, WP_088367141.1, WP_088367040.1, WP_088367238.1, WP_088367514.1, WP_088366855.1